Organism: Helianthus annuus
Source: MapMan bin assignment (PLAZA 5.0)

Genes assigned to this bin (2):
- HanXRQChr06g0183951
- HanXRQChr14g0428081

MapMan bin: Protein biosynthesis > organelle machinery > mitochondrial ribosome > large ribosomal subunit proteome > component mtRPL14
Identifier: 17.7.1.1.13
Parent bin: Protein biosynthesis > organelle machinery > mitochondrial ribosome > large ribosomal subunit proteome
